Pathway: Sphingolipid metabolism - Agaricus bisporus var. burnettii JB137-S8
KEGG pathway abp00600
Organism: Agaricus bisporus var. burnettii JB137-S8 (Eukaryotes > Fungi > Basidiomycetes > Agaricomycetes)
Projected from a reference pathway through KEGG orthologs, so not all of it need apply to this organism.
Class: Metabolism > Lipid metabolism

## Sphingosine biosynthesis (module M00099, complete in this genome)
(1) Palmitoyl-CoA => 3-Dehydrosphinganine. Palmitoyl-CoA + L-Serine <=> 3-Dehydrosphinganine + CoA + CO2 (R01281, EC 2.3.1.50). Catalysed by serine palmitoyltransferase: AGABI1DRAFT_114647 (AGABI1DRAFT114647), AGABI1DRAFT_75784 (AGABI1DRAFT75784).
(2) 3-Dehydrosphinganine => Sphinganine. Sphinganine + NADP+ <=> 3-Dehydrosphinganine + NADPH + H+ (R02978, EC 1.1.1.102). Catalysed by 3-dehydrosphinganine reductase: AGABI1DRAFT_115500 (AGABI1DRAFT115500).
(3) Sphinganine => Dihydroceramide. Acyl-CoA + Sphinganine <=> CoA + Dihydroceramide (R06517, EC 2.3.1.297). Catalysed by very-long-chain ceramide synthase: AGABI1DRAFT_106395 (AGABI1DRAFT106395), AGABI1DRAFT_113528 (AGABI1DRAFT113528).
(4) Dihydroceramide => N-Acylsphingosine. Dihydroceramide + 2 Ferrocytochrome b5 + Oxygen + 2 H+ <=> N-Acylsphingosine + 2 Ferricytochrome b5 + 2 H2O (R06519, EC 1.14.19.17). Catalysed by sphingolipid 4-desaturase/C4-monooxygenase: AGABI1DRAFT_122617 (AGABI1DRAFT122617).
(5) N-Acylsphingosine => Sphingosine. N-Acylsphingosine + H2O <=> Fatty acid + Sphingosine (R01494, EC 3.5.1.23). Catalysed by neutral ceramidase: AGABI1DRAFT_112961 (AGABI1DRAFT112961).

## Sphingosine degradation (module M00100, complete in this genome)
(1) Sphingosine => Sphingosine 1-phosphate. Sphingosine + ATP <=> Sphingosine 1-phosphate + ADP (R01926, EC 2.7.1.91). Catalysed by sphingosine kinase: AGABI1DRAFT_104558 (AGABI1DRAFT104558).
(2) Sphingosine 1-phosphate => Ethanolamine phosphate. Sphingosine 1-phosphate <=> Ethanolamine phosphate + Hexadecenal (R06516, EC 4.1.2.27). Catalysed by sphinganine-1-phosphate aldolase: AGABI1DRAFT_116649 (AGABI1DRAFT116649).

## Further reactions
  N-Acylsphingosine => Glucosylceramide. UDP-glucose + N-Acylsphingosine <=> UDP + Glucosylceramide (R01497, EC 2.4.1.80). Catalysed by ceramide glucosyltransferase: AGABI1DRAFT_67520 (AGABI1DRAFT67520).
  Dihydroceramide => Sphinganine. Dihydroceramide + H2O <=> Fatty acid + Sphinganine (R06518, EC 3.5.1.23). Catalysed by dihydroceramidase: AGABI1DRAFT_81775 (AGABI1DRAFT81775); neutral ceramidase: AGABI1DRAFT_112961.
  Sphinganine => Sphinganine 1-phosphate. ATP + Sphinganine <=> ADP + Sphinganine 1-phosphate (R02976, EC 2.7.1.91). Catalysed by sphingosine kinase: AGABI1DRAFT_104558.
  Sphinganine 1-phosphate => Ethanolamine phosphate. Sphinganine 1-phosphate <=> Ethanolamine phosphate + Hexadecanal (R02464, EC 4.1.2.27). Catalysed by sphinganine-1-phosphate aldolase: AGABI1DRAFT_116649.
  Sphinganine 1-phosphate => Sphinganine. Sphinganine 1-phosphate + H2O <=> Sphinganine + Orthophosphate (R06520, EC 3.1.3.4, 3.1.3.-). Catalysed by dihydrosphingosine 1-phosphate phosphatase: AGABI1DRAFT_78483 (AGABI1DRAFT78483).
  Sphinganine => Phytosphingosine. Sphinganine + 2 Ferrocytochrome b5 + Oxygen + 2 H+ <=> Phytosphingosine + 2 Ferricytochrome b5 + H2O (R06525, EC 1.14.18.5). Catalysed by sphinganine C4-monooxygenase: AGABI1DRAFT_118992 (AGABI1DRAFT118992).
  Phytosphingosine => Phytoceramide. C26-CoA + Phytosphingosine <=> CoA + Phytoceramide (R06527, EC 2.3.1.297). Catalysed by very-long-chain ceramide synthase: AGABI1DRAFT_106395, AGABI1DRAFT_113528.
  Phytoceramide => Phytosphingosine. Phytoceramide + H2O <=> Fatty acid + Phytosphingosine (R06528, EC 3.5.1.23). Catalysed by neutral ceramidase: AGABI1DRAFT_112961.
  Dihydroceramide => Phytoceramide. Dihydroceramide + 2 Ferrocytochrome b5 + Oxygen + 2 H+ <=> Phytoceramide + 2 Ferricytochrome b5 + H2O (R06526, EC 1.14.18.5). Catalysed by sphinganine C4-monooxygenase: AGABI1DRAFT_118992.
  Sphingomyelin => N-Acylsphingosine. Sphingomyelin + H2O <=> N-Acylsphingosine + Choline phosphate (R02541, EC 3.1.4.12). Catalysed by sphingomyelin phosphodiesterase: AGABI1DRAFT_115230 (AGABI1DRAFT115230); sphingomyelin phosphodiesterase 2: AGABI1DRAFT_104039 (AGABI1DRAFT104039).
  Digalactosylceramide => Galactosylceramide. Digalactosylceramide + H2O <=> Galactosylceramide + D-Galactose (R04019, EC 3.2.1.22). Catalysed by alpha-galactosidase: AGABI1DRAFT_106995 (AGABI1DRAFT106995), AGABI1DRAFT_116817 (AGABI1DRAFT116817), AGABI1DRAFT_133014 (AGABI1DRAFT133014), AGABI1DRAFT_80761 (AGABI1DRAFT80761).
  Gangliotriaosylceramide-II3 sulfate => Lactosylceramide sulfate. Gangliotriaosylceramide-II3 sulfate + H2O <=> Lactosylceramide sulfate + N-Acetyl-D-galactosamine (R12963, EC 3.2.1.52). Catalysed by hexosaminidase: AGABI1DRAFT_113758 (AGABI1DRAFT113758), AGABI1DRAFT_120598 (AGABI1DRAFT120598), AGABI1DRAFT_132509 (AGABI1DRAFT132509), AGABI1DRAFT_65317 (AGABI1DRAFT65317).
  Globoside => alpha-D-Galactosyl-(1->4)-beta-D-galactosyl-(1->4)-beta-D-glucosyl-(1<->1)-ceramide. alpha-D-Galactosyl-(1->4)-beta-D-galactosyl-(1->4)-beta-D-glucosyl-(1<->1)-ceramide + N-Acetyl-D-galactosamine <=> Globoside + H2O (R04184, EC 3.2.1.52). Catalysed by hexosaminidase: AGABI1DRAFT_113758, AGABI1DRAFT_120598, AGABI1DRAFT_132509, AGABI1DRAFT_65317.
  alpha-D-Galactosyl-(1->4)-beta-D-galactosyl-(1->4)-beta-D-glucosyl-(1<->1)-ceramide => Lactosylceramide. alpha-D-Galactosyl-(1->4)-beta-D-galactosyl-(1->4)-beta-D-glucosyl-(1<->1)-ceramide + H2O <=> D-Galactose + Lactosylceramide (R03618, EC 3.2.1.22). Catalysed by alpha-galactosidase: AGABI1DRAFT_106995, AGABI1DRAFT_116817, AGABI1DRAFT_133014, AGABI1DRAFT_80761.
  N-Acetyl-D-galactosaminyl-(N-acetylneuraminyl)-D-galactosyl-D-glucosylceramide => GM3. N-Acetyl-D-galactosaminyl-(N-acetylneuraminyl)-D-galactosyl-D-glucosylceramide + H2O <=> GM3 + N-Acetyl-D-galactosamine (R04586, EC 3.2.1.52). Catalysed by hexosaminidase: AGABI1DRAFT_113758, AGABI1DRAFT_120598, AGABI1DRAFT_132509, AGABI1DRAFT_65317.
  GA2 => Lactosylceramide. GA2 + H2O <=> Lactosylceramide + N-Acetyl-D-galactosamine (R03492, EC 3.2.1.52). Catalysed by hexosaminidase: AGABI1DRAFT_113758, AGABI1DRAFT_120598, AGABI1DRAFT_132509, AGABI1DRAFT_65317.

## Modules complete in this genome
  Sphingosine biosynthesis (M00099)
  Sphingosine degradation (M00100)
  Ceramide biosynthesis (M00094)
